A KEGG organism pathway
Organism: Alcaligenes ammonioxydans (Prokaryotes > Bacteria > Betaproteobacteria > Alcaligenes)
Derived from the reference map by orthology, which does not show that the pathway is active here.

Reactions:
dTDP-glucose => dTDP-4-oxo-6-deoxy-D-glucose. dTDP-glucose <=> dTDP-4-oxo-6-deoxy-D-glucose + H2O (R06513, EC 4.2.1.46). Catalysed by dTDP-glucose 4,6-dehydratase: rfbB (FE795_15370).
(S)-4-Hydroxymandelate => 4-Hydroxyphenylglyoxylate. (S)-4-Hydroxymandelate + Oxygen <=> 4-Hydroxyphenylglyoxylate + Hydrogen peroxide (R06633, EC 1.1.3.46). Catalysed by 4-hydroxymandelate oxidase: FE795_02370.

This pathway is Biosynthesis of vancomycin group antibiotics - Alcaligenes ammonioxydans.
KEGG pathway aamm01055
Class: Metabolism > Metabolism of terpenoids and polyketides
